Phytohormone action > ethylene > perception and signal transduction > receptor protein (ETR/ERS)
Anthoceros agrestis, MapMan bin assignment (PLAZA 5.0)

Identifier: 11.5.2.1
Parent bin: Phytohormone action > ethylene > perception and signal transduction

Genes assigned to this bin (2):
- AagrBONN_evm.TU.Sc2ySwM_344.5203
- AagrBONN_evm.TU.Sc2ySwM_344.1882
